A KEGG organism pathway
Organism: Acinetobacter bouvetii (Prokaryotes > Bacteria > other Gammaproteobacteria > Acinetobacter)
Genes are placed on KEGG's reference pathway by orthology. The organism may not use every step.

Reaction sequence 1
(1) Pyruvate + Thiamin diphosphate => 2-(alpha-Hydroxyethyl)thiamine diphosphate. Pyruvate + Thiamin diphosphate <=> 2-(alpha-Hydroxyethyl)thiamine diphosphate + CO2 (R00014, EC 1.2.4.1). Catalysed by pyruvate dehydrogenase E1 component: aceE (ACBO_29760).
(2) 2-(alpha-Hydroxyethyl)thiamine diphosphate + Enzyme N6-(lipoyl)lysine <=> [Dihydrolipoyllysine-residue acetyltransferase] S-acetyldihydrolipoyllysine + Thiamin diphosphate (R03270, EC 1.2.4.1). Catalysed by pyruvate dehydrogenase E1 component: aceE.
(3) [Dihydrolipoyllysine-residue acetyltransferase] S-acetyldihydrolipoyllysine <=> Acetyl-CoA + Enzyme N6-(dihydrolipoyl)lysine. Acetyl-CoA + Enzyme N6-(dihydrolipoyl)lysine <=> CoA + [Dihydrolipoyllysine-residue acetyltransferase] S-acetyldihydrolipoyllysine (R02569, EC 2.3.1.12). Catalysed by pyruvate dehydrogenase E2 component (dihydrolipoyllysine-residue acetyltransferase): aceF (ACBO_29750).
- Alternative to steps 1-3: Pyruvate => Acetyl-CoA. Pyruvate + CoA + NAD+ <=> Acetyl-CoA + CO2 + NADH + H+ (R00209, EC 1.2.1.104). Catalysed by pyruvate dehydrogenase E1 component: aceE; dihydrolipoyl dehydrogenase: pdhD (ACBO_04620), lpdG (ACBO_23010); pyruvate dehydrogenase E2 component (dihydrolipoyllysine-residue acetyltransferase): aceF.
(4) Enzyme N6-(dihydrolipoyl)lysine <=> Enzyme N6-(lipoyl)lysine. Enzyme N6-(dihydrolipoyl)lysine + NAD+ <=> Enzyme N6-(lipoyl)lysine + NADH + H+ (R07618, EC 1.8.1.4). Catalysed by dihydrolipoyl dehydrogenase: pdhD, lpdG.

Reaction sequence 2
(1) Acetyl-CoA <=> Acetyl phosphate. Acetyl-CoA + Orthophosphate <=> CoA + Acetyl phosphate (R00230, EC 2.3.1.8). Catalysed by phosphate acetyltransferase: pta (ACBO_26610).
(2) Acetyl phosphate <=> Acetate. ATP + Acetate <=> ADP + Acetyl phosphate (R00315, EC 2.7.2.1). Catalysed by acetate kinase: ackA (ACBO_26600).

Reaction sequence 3
(1) Phosphoenolpyruvate + CO2 => Oxaloacetate. Orthophosphate + Oxaloacetate <=> H2O + Phosphoenolpyruvate + CO2 (R00345, EC 4.1.1.31). Catalysed by phosphoenolpyruvate carboxylase: ppc (ACBO_00400).
(2) Oxaloacetate <=> (S)-Malate. (S)-Malate + NAD+ <=> Oxaloacetate + NADH + H+ (R00342, EC 1.1.1.37). Catalysed by malate dehydrogenase: mdh (ACBO_04540).

Further reactions
- (S)-Malate <=> Pyruvate + CO2. (S)-Malate + NADP+ <=> Pyruvate + CO2 + NADPH + H+ (R00216, EC 1.1.1.40). Catalysed by malate dehydrogenase (oxaloacetate-decarboxylating)(NADP+): maeB (ACBO_21690).
- Pyruvate <=> Phosphoenolpyruvate. ATP + Pyruvate + H2O <=> AMP + Phosphoenolpyruvate + Orthophosphate (R00199, EC 2.7.9.2). Catalysed by pyruvate, water dikinase: ppsA (ACBO_18650).
- Acetyl phosphate => Acetate. Acetyl phosphate + H2O <=> Acetate + Orthophosphate (R00317, EC 3.6.1.7). Catalysed by acylphosphatase: ACBO_11920.
- Acetate <=> Acetyl adenylate. ATP + Acetate <=> Diphosphate + Acetyl adenylate (R00316, EC 6.2.1.1). Catalysed by acetyl-CoA synthetase: ACBO_18500, acsA2 (ACBO_29570).
- Acetyl adenylate <=> Acetyl-CoA. Acetyl adenylate + CoA <=> AMP + Acetyl-CoA (R00236, EC 6.2.1.1). Catalysed by acetyl-CoA synthetase: ACBO_18500, acsA2.
- Acetyl-CoA => Acetoacetyl-CoA. 2 Acetyl-CoA <=> CoA + Acetoacetyl-CoA (R00238, EC 2.3.1.9). Catalysed by acetyl-CoA C-acetyltransferase: thlA_1 (ACBO_16390), fadI (ACBO_18970), thlA_2 (ACBO_25160), fadA_1 (ACBO_25280).
- Acetyl-CoA => (S)-Malate. (S)-Malate + CoA <=> Acetyl-CoA + H2O + Glyoxylate (R00472, EC 2.3.3.9). Catalysed by malate synthase: glcB (ACBO_19200).
- (S)-Malate <=> Pyruvate. (S)-Malate + NAD+ <=> Pyruvate + CO2 + NADH + H+ (R00214, EC 1.1.1.38). Catalysed by malate dehydrogenase (oxaloacetate-decarboxylating): sfcA (ACBO_14740).
- Acetate <=> Acetyl-CoA. Succinyl-CoA + Acetate <=> Acetyl-CoA + Succinate (R10343, EC 2.8.3.18). Catalysed by succinyl-CoA:acetate CoA-transferase: cat1_1 (ACBO_16380), cat1_2 (ACBO_28410).
- Acetyl-CoA => Malonyl-CoA. ATP + Acetyl-CoA + HCO3- <=> ADP + Orthophosphate + Malonyl-CoA (R00742, EC 6.4.1.2). Catalysed by acetyl-CoA carboxylase, biotin carboxylase subunit: accC (ACBO_14990); acetyl-CoA carboxylase carboxyl transferase subunit alpha: accA (ACBO_25760); acetyl-CoA carboxylase carboxyl transferase subunit beta: accD (ACBO_06160); acetyl-CoA carboxylase biotin carboxyl carrier protein: accB (ACBO_15000).
- Acetyl-CoA => alpha-Isopropylmalate. alpha-Isopropylmalate + CoA <=> Acetyl-CoA + 3-Methyl-2-oxobutanoic acid + H2O (R01213, EC 2.3.3.13). Catalysed by 2-isopropylmalate synthase: leuA (ACBO_26750).
- Pyruvate <=> (R)-Lactate. (R)-Lactate + Quinone <=> Pyruvate + Hydroquinone (R11591, EC 1.1.5.12). Catalysed by D-lactate dehydrogenase (quinone): dld (ACBO_21990).
- (R)-Lactate <=> Pyruvate. (R)-Lactate + NAD+ <=> Pyruvate + NADH + H+ (R00704, EC 1.1.1.28). Catalysed by D-lactate dehydrogenase (quinone): dld.
- Oxaloacetate <=> Phosphoenolpyruvate. GTP + Oxaloacetate <=> GDP + Phosphoenolpyruvate + CO2 (R00431, EC 4.1.1.32). Catalysed by phosphoenolpyruvate carboxykinase (GTP): pckG (ACBO_22690).
- Oxaloacetate <=> Phosphoenolpyruvate. ITP + Oxaloacetate <=> IDP + Phosphoenolpyruvate + CO2 (R00726, EC 4.1.1.32). Catalysed by phosphoenolpyruvate carboxykinase (GTP): pckG.
- (S)-Malate <=> Fumarate. (S)-Malate <=> Fumarate + H2O (R01082, EC 4.2.1.2). Catalysed by fumarate hydratase, class I: fumA (ACBO_26650); fumarate hydratase, class II: fumC (ACBO_17010).
- (S)-Lactate => Pyruvate. (S)-Lactate + 2 Ferricytochrome c <=> Pyruvate + 2 Ferrocytochrome c + 2 H+ (R00196, EC 1.1.2.3). Catalysed by L-lactate dehydrogenase (cytochrome): lldD (ACBO_22000).
- Ethanol <=> Acetaldehyde. Ethanol + NADP+ <=> Acetaldehyde + NADPH + H+ (R00746, EC 1.1.1.2). Catalysed by alcohol/geraniol dehydrogenase (NADP+): yjgB (ACBO_00510).
- Acetaldehyde <=> Acetyl-CoA. Acetaldehyde + CoA + NAD+ <=> Acetyl-CoA + NADH + H+ (R00228, EC 1.2.1.10). Catalysed by acetaldehyde dehydrogenase: mhpF (ACBO_15580); acetaldehyde/propanal dehydrogenase: ACBO_27750.
- Acetaldehyde <=> Acetate. Acetaldehyde + NADP+ + H2O <=> Acetate + NADPH + H+ (R00711, EC 1.2.1.-). Catalysed by aldehyde dehydrogenase: aldA (ACBO_00940).
- Ethanol <=> Acetaldehyde. Ethanol + NAD+ <=> Acetaldehyde + NADH + H+ (R00754, EC 1.1.1.1). Catalysed by alcohol dehydrogenase: dhaT_2 (ACBO_08530), gbsB (ACBO_18890); S-(hydroxymethyl)glutathione dehydrogenase / alcohol dehydrogenase: adhC (ACBO_16750); alcohol dehydrogenase, propanol-preferring: ACBO_01550; alcohol dehydrogenase: dhaT_1 (ACBO_00970).
- (R)-S-Lactoylglutathione => (R)-Lactate. (R)-S-Lactoylglutathione + H2O <=> Glutathione + (R)-Lactate (R01736, EC 3.1.2.6). Catalysed by hydroxyacylglutathione hydrolase: gloB (ACBO_12720), ycbL (ACBO_28000).
- (R)-S-Lactoylglutathione <=> Methylglyoxal. (R)-S-Lactoylglutathione <=> Glutathione + Methylglyoxal (R02530, EC 4.4.1.5). Catalysed by lactoylglutathione lyase: gloA (ACBO_19810).

Other genes on the map
- tkrA (ACBO_12590): bifunctional glyoxylate/hydroxypyruvate reductase B [K00090; EC 1.1.1.79, 1.1.1.81, 1.1.1.215]

Compounds on the reference map, across all species
Pyruvate; Acetyl-CoA; Acetate; Oxaloacetate; Succinate; Formate; Thiamin diphosphate; Phosphoenolpyruvate; Malonyl-CoA; Acetaldehyde; Fumarate; (S)-Malate; (S)-Lactate; Acetyl phosphate; (R)-Lactate; Acetoacetyl-CoA; (S)-Lactaldehyde; Ethanol; Methylglyoxal; (R)-Lactaldehyde; (R)-2-Hydroxybutane-1,2,4-tricarboxylate; (R)-2-Ethylmalate; alpha-Isopropylmalate; Acetylenedicarboxylate; (R)-S-Lactoylglutathione; 2-Hydroxyethylenedicarboxylate; 2-(alpha-Hydroxyethyl)thiamine diphosphate; Acetyl adenylate; 2-Propylmalate; Enzyme N6-(lipoyl)lysine; Enzyme N6-(dihydrolipoyl)lysine; [Dihydrolipoyllysine-residue acetyltransferase] S-acetyldihydrolipoyllysine

The pathway described above: Pyruvate metabolism - Acinetobacter bouvetii
KEGG pathway abou00620
Class: Metabolism > Carbohydrate metabolism

Modules complete in this genome
- Phosphate acetyltransferase-acetate kinase pathway, acetyl-CoA => acetate (M00579)
- CAM (Crassulacean acid metabolism), dark (M00168)
- Pyruvate oxidation, pyruvate => acetyl-CoA (M00307)

Related pathways
- Glycolysis / Gluconeogenesis; Citrate cycle (TCA cycle); Fatty acid biosynthesis; Alanine, aspartate and glutamate metabolism; Glycine, serine and threonine metabolism; Valine, leucine and isoleucine biosynthesis; Lysine biosynthesis; Glyoxylate and dicarboxylate metabolism; Propanoate metabolism; Butanoate metabolism; Nicotinate and nicotinamide metabolism
